NAD(+) biosynthesis in Marivita hallyeonensis

Class: Cofactor biosynthesis. Proteins placed by automatic annotation (unreviewed entries).

Sub-pathway: nicotinate D-ribonucleotide from nicotinate
Step 1 of 1: nicotinate phosphoribosyltransferase (EC 6.3.4.21). Genes: pncB (SAMN05443551_2398, A0A1M5TXD2)
  5-phospho-alpha-D-ribose 1-diphosphate + nicotinate + ATP + H2O = nicotinate beta-D-ribonucleotide + ADP + phosphate + diphosphate [RHEA:36163]

Sub-pathway: deamido-NAD(+) from nicotinate D-ribonucleotide
Step 1 of 1: nicotinate-nucleotide adenylyltransferase (EC 2.7.7.18). Genes: nadD (SAMN05443551_0959, A0A1M5NL98)
  nicotinate beta-D-ribonucleotide + ATP + H(+) = deamido-NAD(+) + diphosphate [RHEA:22860]

Sub-pathway: NAD(+) from deamido-NAD(+) (L-Gln route)
Step 1 of 1: NAD(+) synthase (glutamine-hydrolyzing) (EC 6.3.5.1). Genes: nadE (SAMN05443551_0650, A0A1M5MUW4)
  deamido-NAD(+) + L-glutamine + ATP + H2O = L-glutamate + AMP + diphosphate + NAD(+) + H(+) [RHEA:24384]

Sub-pathway: NAD(+) from deamido-NAD(+) (ammonia route)
Step 1 of 1: NAD(+) synthase (EC 6.3.1.5). Genes: SAMN05443551_3866 (A0A1M5XD48)
  deamido-NAD(+) + NH4(+) + ATP = AMP + diphosphate + NAD(+) + H(+) [RHEA:21188]

Sub-pathway: quinolinate from L-kynurenine
Step 2 of 3: kynureninase (EC 3.7.1.3). Genes: kynU (SAMN05443551_2980, A0A1M5VNT1)
  L-kynurenine + H2O = anthranilate + L-alanine + H(+) [RHEA:16813]
  3-hydroxy-L-kynurenine + H2O = 3-hydroxyanthranilate + L-alanine + H(+) [RHEA:25143]
